REPIN1: predicted functional interactions
Reactome functional interaction network. Organism: Homo sapiens.

- REPIN1 has a predicted functional interaction (classifier score) with ZBTB47 (0.94), ZNF672 (0.92).